Metabolic network seed_Opt83333_1 of Escherichia coli (strain K12): one group of reactions.

- (R)-S-Lactoylglutathione methylglyoxal-lyase (isomerizing) (rxn01834): (R)-S-lactoylglutathione <=> methylglyoxal + glutathione [cytoplasm]. Genes: peg.1637
- S-ribosylhomocysteine lyase (rxn05958): (S)-4,5-dihydroxypentane-2,3-dione + L-homocysteine <=> S-(5-deoxy-D-ribos-5-yl)-L-homocysteine [cytoplasm]. Genes: peg.2646
- Cystathionine L-homocysteine-lyase (deaminating) (rxn00950): D-cystathionine + H2O => L-homocysteine + pyruvate + NH4(+) [cytoplasm]. Genes: peg.2956
- L-Cysteine hydrogen-sulfide-lyase (deaminating; pyruvate-forming) (rxn00566): L-cysteine + H2O => hydrogen sulfide + H(+) + pyruvate + NH4(+) [cytoplasm]. Genes: peg.2956

Group: Lyases: carbon-sulfur lyases (EC 4.4)
